Valine, leucine and isoleucine biosynthesis - Corynebacterium jeikeium
KEGG pathway cjk00290
Organism: Corynebacterium jeikeium (Prokaryotes > Bacteria > Actinomycetota > Corynebacterium)
The steps and any description are KEGG's general ones. This genome's genes are matched to them by orthology.
Class: Metabolism > Amino acid metabolism

[Valine/isoleucine biosynthesis, pyruvate => valine / 2-oxobutanoate => isoleucine (module M00019, complete in this genome)]
Step 1: Pyruvate => (S)-2-Acetolactate. (S)-2-Acetolactate + CO2 <=> 2 Pyruvate (R00226, EC 2.2.1.6). Catalysed by acetolactate synthase I/II/III large subunit: ilvB (jk1300); acetolactate synthase I/III small subunit: ilvN (jk1299).
Step 2: (S)-2-Acetolactate <=> 3-Hydroxy-3-methyl-2-oxobutanoic acid (R05071, EC 1.1.1.86). Catalysed by ketol-acid reductoisomerase: ilvC (jk1298).
Step 3: 3-Hydroxy-3-methyl-2-oxobutanoic acid <=> (R)-2,3-Dihydroxy-3-methylbutanoate. (R)-2,3-Dihydroxy-3-methylbutanoate + NADP+ <=> 3-Hydroxy-3-methyl-2-oxobutanoic acid + NADPH + H+ (R04440, EC 1.1.1.86). Catalysed by ketol-acid reductoisomerase: ilvC.
  Alternative to steps 2-3: (S)-2-Acetolactate => (R)-2,3-Dihydroxy-3-methylbutanoate. (R)-2,3-Dihydroxy-3-methylbutanoate + NADP+ <=> (S)-2-Acetolactate + NADPH + H+ (R04439, EC 1.1.1.86). Catalysed by ketol-acid reductoisomerase: ilvC.
Step 4: (R)-2,3-Dihydroxy-3-methylbutanoate => 3-Methyl-2-oxobutanoic acid. (R)-2,3-Dihydroxy-3-methylbutanoate <=> 3-Methyl-2-oxobutanoic acid + H2O (R04441, EC 4.2.1.9). Catalysed by dihydroxy-acid dehydratase: ilvD (jk1303).
Step 5: 3-Methyl-2-oxobutanoic acid => L-Valine. L-Valine + 2-Oxoglutarate <=> 3-Methyl-2-oxobutanoic acid + L-Glutamate (R01214, EC 2.6.1.42). Catalysed by branched-chain amino acid aminotransferase: ilvE (jk0710).
Step 6: New starting compound: 2-Oxobutanoate => (S)-2-Aceto-2-hydroxybutanoate. Pyruvate + 2-Oxobutanoate <=> (S)-2-Aceto-2-hydroxybutanoate + CO2 (R08648, EC 2.2.1.6). Catalysed by acetolactate synthase I/II/III large subunit: ilvB; acetolactate synthase I/III small subunit: ilvN.
Step 7: (S)-2-Aceto-2-hydroxybutanoate <=> (R)-3-Hydroxy-3-methyl-2-oxopentanoate (R05069, EC 1.1.1.86). Catalysed by ketol-acid reductoisomerase: ilvC.
Step 8: (R)-3-Hydroxy-3-methyl-2-oxopentanoate <=> (R)-2,3-Dihydroxy-3-methylpentanoate. (R)-2,3-Dihydroxy-3-methylpentanoate + NADP+ <=> (R)-3-Hydroxy-3-methyl-2-oxopentanoate + NADPH + H+ (R05068, EC 1.1.1.86). Catalysed by ketol-acid reductoisomerase: ilvC.
Step 9: (R)-2,3-Dihydroxy-3-methylpentanoate => (S)-3-Methyl-2-oxopentanoic acid. (R)-2,3-Dihydroxy-3-methylpentanoate <=> (S)-3-Methyl-2-oxopentanoic acid + H2O (R05070, EC 4.2.1.9). Catalysed by dihydroxy-acid dehydratase: ilvD.
Step 10: (S)-3-Methyl-2-oxopentanoic acid => L-Isoleucine. L-Isoleucine + 2-Oxoglutarate <=> (S)-3-Methyl-2-oxopentanoic acid + L-Glutamate (R02199, EC 2.6.1.42). Catalysed by branched-chain amino acid aminotransferase: ilvE.

[Leucine biosynthesis, 2-oxoisovalerate => 2-oxoisocaproate (module M00432, complete in this genome)]
Step 1: 3-Methyl-2-oxobutanoic acid + Acetyl-CoA => alpha-Isopropylmalate. alpha-Isopropylmalate + CoA <=> Acetyl-CoA + 3-Methyl-2-oxobutanoic acid + H2O (R01213, EC 2.3.3.13). Catalysed by 2-isopropylmalate synthase: leuA (jk2002).
Step 2: alpha-Isopropylmalate <=> (2R,3S)-3-Isopropylmalate. alpha-Isopropylmalate <=> 2-Isopropylmaleate + H2O (R03968, EC 4.2.1.33). Catalysed by 3-isopropylmalate/(R)-2-methylmalate dehydratase large subunit: leuC (jk1221); 3-isopropylmalate/(R)-2-methylmalate dehydratase small subunit: leuD (jk1220). Then: (2R,3S)-3-Isopropylmalate <=> 2-Isopropylmaleate + H2O (R04001, EC 4.2.1.33). Catalysed by 3-isopropylmalate/(R)-2-methylmalate dehydratase large subunit: leuC; 3-isopropylmalate/(R)-2-methylmalate dehydratase small subunit: leuD.
Step 3: (2R,3S)-3-Isopropylmalate => 4-Methyl-2-oxopentanoate. (2R,3S)-3-Isopropylmalate + NAD+ <=> (2S)-2-Isopropyl-3-oxosuccinate + NADH + H+ (R04426, EC 1.1.1.85). Catalysed by 3-isopropylmalate dehydrogenase: leuB (jk1288). Then: 4-Methyl-2-oxopentanoate + CO2 <=> (2S)-2-Isopropyl-3-oxosuccinate (R01652). Non-enzymatic.

[Isoleucine biosynthesis, pyruvate => 2-oxobutanoate (module M00535, partly present)]
Step 1: Pyruvate => (R)-2-Methylmalate. Reaction R07399. No gene is listed for this step.
Step 2: (R)-2-Methylmalate => 2-Methylmaleate. (R)-2-Methylmalate <=> 2-Methylmaleate + H2O (R03896, EC 4.2.1.35). Catalysed by 3-isopropylmalate/(R)-2-methylmalate dehydratase large subunit: leuC; 3-isopropylmalate/(R)-2-methylmalate dehydratase small subunit: leuD.
Step 3: 2-Methylmaleate => D-erythro-3-Methylmalate. 2-Methylmaleate + H2O <=> D-erythro-3-Methylmalate (R03898, EC 4.2.1.35). Catalysed by 3-isopropylmalate/(R)-2-methylmalate dehydratase large subunit: leuC; 3-isopropylmalate/(R)-2-methylmalate dehydratase small subunit: leuD.
Step 4: D-erythro-3-Methylmalate => 2-Oxobutanoate. 2-Oxobutanoate + CO2 + NADH + H+ <=> D-erythro-3-Methylmalate + NAD+ (R00994, EC 1.1.1.85). Catalysed by 3-isopropylmalate dehydrogenase: leuB.

[Further reactions]
  L-Threonine => 2-Oxobutanoate. L-Threonine <=> 2-Oxobutanoate + Ammonia (R00996, EC 4.3.1.19). Catalysed by threonine dehydratase: ilvA (jk1313).
  3-Methyl-2-oxobutanoic acid <=> L-Valine. L-Valine + Pyruvate <=> 3-Methyl-2-oxobutanoic acid + L-Alanine (R01215, EC 2.6.1.66). Catalysed by alanine-synthesizing transaminase: aspC (jk0175).
  L-Leucine <=> 4-Methyl-2-oxopentanoate. L-Leucine + 2-Oxoglutarate <=> 4-Methyl-2-oxopentanoate + L-Glutamate (R01090, EC 2.6.1.42). Catalysed by branched-chain amino acid aminotransferase: ilvE.

[Modules complete in this genome]
  Valine/isoleucine biosynthesis, pyruvate => valine / 2-oxobutanoate => isoleucine (M00019)
  Isoleucine biosynthesis, threonine => 2-oxobutanoate => isoleucine (M00570)
  Leucine biosynthesis, 2-oxoisovalerate => 2-oxoisocaproate (M00432)
